One subsystem of EMBL GEMs Kosmotoga arenicorallina S304, a genome-scale metabolic model of Kosmotoga arenicorallina S304: 4 reactions.
The model file names no subsystems; reactions are grouped by the subsystem or pathway that their identifiers have in BiGG, VMH, KEGG or MetaCyc, so a group may be only a fragment of its pathway.

- Undecaprenyl phosphate + UDPgalactose -> UMP + Undecaprenyl-diphosphate-galactose in the cytosol. Galactosyltransferase LPS O antigen biosynthesis, no gene assigned.
- DTDP-L-rhamnose + Undecaprenyl-diphosphate-galactose -> DTDP + H+ + Undecaprenyl-diphosphate-galactose-rhamnose in the cytosol. Rhamnosyl transferase LPS O antigen biosynthesis, no gene assigned.
- GDP-D-mannose + Undecaprenyl-diphosphate-galactose-rhamnose -> GDP + H+ + Undecaprenyl-diphosphate-galactose-rhamnose-mannose in the cytosol. Mannosyl transferase LPS O antigen biosynthesis, no gene assigned.
- Undecaprenyl-diphosphate-galactose-rhamnose-mannose + CDP-abequose -> CDP + H+ + Undecaprenyl diphosphate galactose-rhamnose-mannose-abequose in the cytosol. Abequosyl transferase LPS O antigen biosynthesis, no gene assigned.

Subsystem: Lipopolysaccharide Biosynthesis / Recycling